Organism: Homo sapiens

Components:
1. ZNF253 (Zinc finger protein 253, UniProt O75346)
2. FAXC (Failed axon connections homolog, UniProt Q5TGI0)
3. NIPBL (Nipped-B-like protein, UniProt Q6KC79)
4. PGBD2 (PiggyBac transposable element-derived protein 2, UniProt Q6P3X8)
5. MAU2 (MAU2 chromatid cohesion factor homolog, UniProt Q9Y6X3)

hu.MAP: huMAP3_08020.1
Evidence: machine learning method evidence used in automatic assertion (ECO:0008004)

Complex: Predicted complex FAXC-MAU2-NIPBL-PGBD2 and others
Complex Portal accession: CPX-22024